# Vesicle trafficking > post-Golgi trafficking > clathrin coated vesicle (CCV) machinery > AP-1 trans-Golgi network cargo adaptor complex > large subunit gamma (AP1G)

Organism: Olea europaea
Source: MapMan bin assignment (PLAZA 5.0)

Genes assigned to this bin (3):
- Oeu001748.1
- Oeu039476.1
- Oeu027459.1

Identifier: 22.3.1.2.1
Parent bin: Vesicle trafficking > post-Golgi trafficking > clathrin coated vesicle (CCV) machinery > AP-1 trans-Golgi network cargo adaptor complex
